Sphingolipid metabolism - Arthrobacter agilis
KEGG pathway aagi00600
Organism: Arthrobacter agilis (Prokaryotes > Bacteria > Actinomycetota > Arthrobacter)
The steps and any description are KEGG's general ones. This genome's genes are matched to them by orthology.
Only part of this genome's gene assignments is listed here.
Class: Metabolism > Lipid metabolism

Reactions
* Digalactosylceramide => Galactosylceramide. Digalactosylceramide + H2O <=> Galactosylceramide + D-Galactose (R04019, EC 3.2.1.22). Catalysed by alpha-galactosidase: rafA (NCTC2676_1_01981).
* alpha-D-Galactosyl-(1->4)-beta-D-galactosyl-(1->4)-beta-D-glucosyl-(1<->1)-ceramide => Lactosylceramide. alpha-D-Galactosyl-(1->4)-beta-D-galactosyl-(1->4)-beta-D-glucosyl-(1<->1)-ceramide + H2O <=> D-Galactose + Lactosylceramide (R03618, EC 3.2.1.22). Catalysed by alpha-galactosidase: rafA.
